Pathway: Phenylalanine, tyrosine and tryptophan biosynthesis - Methanofollis formosanus
KEGG pathway mfk00400
Organism: Methanofollis formosanus (Prokaryotes > Archaea > Methanobacteriota > Methanofollis)
Derived from the reference map by orthology, which does not show that the pathway is active here.
Only part of this genome's gene assignments is listed here.
Class: Metabolism > Amino acid metabolism

[Phenylalanine biosynthesis, chorismate => phenylpyruvate => phenylalanine (module M00024, partly present)]
(1) Chorismate <=> Prephenate (R01715, EC 5.4.99.5). Catalysed by chorismate mutase: E2N92_08900; chorismate mutase / prephenate dehydratase: E2N92_08865; chorismate mutase / prephenate dehydrogenase: E2N92_08860.
(2) Prephenate => Phenylpyruvate. Prephenate <=> Phenylpyruvate + H2O + CO2 (R01373, EC 4.2.1.51). Catalysed by chorismate mutase / prephenate dehydratase: E2N92_08865.
(3) Phenylpyruvate <=> L-Phenylalanine. L-Phenylalanine + 2-Oxoglutarate <=> Phenylpyruvate + L-Glutamate (R00694, EC 2.6.1.1, 2.6.1.9). Catalysed by aspartate aminotransferase: E2N92_01355, E2N92_02190, E2N92_07800; histidinol-phosphate aminotransferase: E2N92_03385.

[Tyrosine biosynthesis, chorismate => HPP => tyrosine (module M00025, partly present)]
(1) Chorismate <=> Prephenate. Reaction R01715 (E2N92_08900, E2N92_08865, E2N92_08860), as in step 1 of module M00024.
(2) Prephenate <=> 3-(4-Hydroxyphenyl)pyruvate. Prephenate + NAD+ <=> 3-(4-Hydroxyphenyl)pyruvate + CO2 + NADH + H+ (R01728, EC 1.3.1.12). Catalysed by chorismate mutase / prephenate dehydrogenase: E2N92_08860.
(3) 3-(4-Hydroxyphenyl)pyruvate <=> L-Tyrosine. L-Tyrosine + 2-Oxoglutarate <=> 3-(4-Hydroxyphenyl)pyruvate + L-Glutamate (R00734, EC 2.6.1.1, 2.6.1.9). Catalysed by aspartate aminotransferase: E2N92_01355, E2N92_02190, E2N92_07800; histidinol-phosphate aminotransferase: E2N92_03385.

[Further reactions]
3-Dehydroquinate <=> 3-Dehydroshikimate. 3-Dehydroquinate <=> 3-Dehydroshikimate + H2O (R03084, EC 4.2.1.10). Catalysed by 3-dehydroquinate dehydratase I: E2N92_08885.
Shikimate 3-phosphate <=> 5-O-(1-Carboxyvinyl)-3-phosphoshikimate. Phosphoenolpyruvate + Shikimate 3-phosphate <=> Orthophosphate + 5-O-(1-Carboxyvinyl)-3-phosphoshikimate (R03460, EC 2.5.1.19). Catalysed by 3-phosphoshikimate 1-carboxyvinyltransferase: aroA (E2N92_08870).
5-O-(1-Carboxyvinyl)-3-phosphoshikimate => Chorismate. 5-O-(1-Carboxyvinyl)-3-phosphoshikimate <=> Chorismate + Orthophosphate (R01714, EC 4.2.3.5). Catalysed by chorismate synthase: aroC (E2N92_08880).
Indoleglycerol phosphate <=> L-Tryptophan. L-Serine + Indoleglycerol phosphate <=> L-Tryptophan + D-Glyceraldehyde 3-phosphate + H2O (R02722, EC 4.2.1.20). Catalysed by tryptophan synthase beta chain: E2N92_07715.
L-Arogenate => L-Phenylalanine. L-Arogenate <=> L-Phenylalanine + H2O + CO2 (R00691, EC 4.2.1.51). Catalysed by chorismate mutase / prephenate dehydratase: E2N92_08865.
Indoleglycerol phosphate <=> Indole. Indoleglycerol phosphate <=> Indole + D-Glyceraldehyde 3-phosphate (R02340, EC 4.2.1.20). Catalysed by tryptophan synthase beta chain: E2N92_07715.
Indole => L-Tryptophan. L-Serine + Indole <=> L-Tryptophan + H2O (R00674, EC 4.2.1.20). Catalysed by tryptophan synthase beta chain: E2N92_07715.
D-Fructose 1,6-bisphosphate => 6-Deoxy-5-ketofructose 1-phosphate. Methylglyoxal + D-Fructose 1,6-bisphosphate <=> D-Glyceraldehyde 3-phosphate + 6-Deoxy-5-ketofructose 1-phosphate (R10049, EC 2.2.1.11). Catalysed by fructose-bisphosphate aldolase / 6-deoxy-5-ketofructose 1-phosphate synthase: E2N92_01880.
6-Deoxy-5-ketofructose 1-phosphate + L-Aspartate 4-semialdehyde => 2-Amino-3,7-dideoxy-D-threo-hept-6-ulosonic acid. L-Aspartate 4-semialdehyde + 6-Deoxy-5-ketofructose 1-phosphate <=> 2-Amino-3,7-dideoxy-D-threo-hept-6-ulosonic acid + Hydroxypyruvaldehyde phosphate (R08568, EC 2.2.1.10). Catalysed by fructose-bisphosphate aldolase / 2-amino-3,7-dideoxy-D-threo-hept-6-ulosonate synthase: E2N92_08845, E2N92_08850.
2-Amino-3,7-dideoxy-D-threo-hept-6-ulosonic acid => 3-Dehydroquinate. 2-Amino-3,7-dideoxy-D-threo-hept-6-ulosonic acid + H2O + NAD+ <=> 3-Dehydroquinate + Ammonia + NADH + H+ (R08569, EC 1.4.1.24). Catalysed by 3-dehydroquinate synthase II: E2N92_08855.
D-Fructose 1-phosphate => 6-Deoxy-5-ketofructose 1-phosphate. Methylglyoxal + D-Fructose 1-phosphate <=> D-Glyceraldehyde + 6-Deoxy-5-ketofructose 1-phosphate (R10050, EC 2.2.1.11). Catalysed by fructose-bisphosphate aldolase / 6-deoxy-5-ketofructose 1-phosphate synthase: E2N92_01880.
